Organism: Micromonospora violae. Proteins placed by automatic annotation (unreviewed entries).

Sub-pathway: sulfite from sulfate
Step 1 of 3: sulfate adenylyltransferase (EC 2.7.7.4). Genes: cysN (EV382_2968, A0A4Q7UET1), cysN (EV382_5870, A0A4V6ME79)
  sulfate + ATP + H(+) = adenosine 5'-phosphosulfate + diphosphate [RHEA:18133]

Pathway: hydrogen sulfide biosynthesis (sulfur metabolism) in Micromonospora violae.
